Pentose and glucuronate interconversion in Pengzhenrongella frigida

Class: Carbohydrate metabolism. Proteins placed by automatic annotation (unreviewed entries).

Member: mannonate dehydratase (EC 4.2.1.8). Genes: EUA98_16420 (A0A4Q5MWB8)
  D-mannonate = 2-dehydro-3-deoxy-D-gluconate + H2O [RHEA:20097]
